# Protein homeostasis > ubiquitin-proteasome system > ubiquitin-fold protein conjugation > Cullin-based ubiquitylation complexes > CUL3-BTB E3 ubiquitin ligase complexes > BTB/POZ substrate adaptor activities > substrate adaptor (SETH6)

Organism: Spirodela polyrhiza
Source: MapMan bin assignment (MapMan store resource 545)

Genes assigned to this bin (1):
- spipo6g0045600

Identifier: 19.2.2.8.2.2.11
Parent bin: Protein homeostasis > ubiquitin-proteasome system > ubiquitin-fold protein conjugation > Cullin-based ubiquitylation complexes > CUL3-BTB E3 ubiquitin ligase complexes > BTB/POZ substrate adaptor activities
